Organism: Arabidopsis thaliana
Source: MapMan bin assignment (MapMan store resource 532)

Genes assigned to this bin (1):
- ESP1 (hydroxyproline-rich glycoprotein family protein)

MapMan bin: RNA processing > RNA modification > mRNA polyadenylation > Cleavage Stimulatory Factor (CstF) complex > component ESP1
Identifier: 16.2.2.3.4
Parent bin: RNA processing > RNA modification > mRNA polyadenylation > Cleavage Stimulatory Factor (CstF) complex
